Pathway: Selenocompound metabolism - Chryseobacterium wangxinyae
KEGG pathway cwg00450
Organism: Chryseobacterium wangxinyae (Prokaryotes > Bacteria > Bacteroidota > Chryseobacterium)
Projected from a reference pathway through KEGG orthologs, so not all of it need apply to this organism.
Only part of this genome's gene assignments is listed here.
Class: Metabolism > Metabolism of other amino acids

## Reactions
- Selenate => Adenylyl selenate. ATP + Selenate <=> Diphosphate + Adenylyl selenate (R04929, EC 2.7.7.4). Catalysed by sulfate adenylyltransferase subunit 2: cysD (PGH12_18695).
